AGORA2 Micromonospora aurantiaca ATCC 27029: Purine catabolism
Organism: Micromonospora aurantiaca ATCC 27029
12 reactions and 9 genes.
Reactions are grouped by the subsystem they have in other AGORA2 strains.

reaction | equation | compartment | EC | gene rule | PMID
5aizc decarboxylase | 5-amino-1-(5-phospho-D-ribosyl)imidazole-4-carboxylate + H+ -> 5-amino-1-(5-phospho-D-ribosyl)imidazole + CO2 | cytoplasm | 4.1.1.21 | (g.2745.peg.6185 and g.2745.peg.6144) or g.2745.peg.6144 or g.2745.peg.6185 | -
Adenosine Deaminase | Adenosine + H2O + H+ -> Inosine + Ammonium | cytoplasm | 3.5.4.4 | g.2745.peg.6164 | -
Purine-Nucleoside Phosphorylase (Inosine) | Inosine + phosphate <-> Hypoxanthine + alpha-D-Ribose 1-phosphate | cytoplasm | 2.4.2.1, 2.4.2.15 | g.2745.peg.5475 | -
Purine-Nucleoside Phosphorylase (Deoxyinosine) | Deoxyinosine + phosphate <-> 2-Deoxy-D-ribose 1-phosphate + Hypoxanthine | cytoplasm | 2.4.2.1, 2.4.2.4 | g.2745.peg.5475 | -
Purine-Nucleoside Phosphorylase (Deoxyadenosine) | 2-deoxyadenosine + phosphate <-> 2-Deoxy-D-ribose 1-phosphate + Adenine | cytoplasm | 2.4.2.1 | g.2745.peg.5475 | -
Purine-Nucleoside Phosphorylase (Deoxyguanosine) | Deoxyguanosine + phosphate <-> 2-Deoxy-D-ribose 1-phosphate + Guanine | cytoplasm | 2.4.2.1, 2.4.2.4 | g.2745.peg.5475 | -
Guanine Deaminase | Guanine + H2O + H+ -> Ammonium + Xanthine | cytoplasm | 3.5.4.3 | g.2745.peg.6164 | -
Xanthine phosphoribosyltransferase, reversible | Diphosphate + Xanthosine 5-phosphate <-> 5-Phospho-alpha-D-ribose 1-diphosphate + Xanthine | cytoplasm | 2.4.2.22, 2.4.2.8 | g.2745.peg.5150 or g.2745.peg.1143 | -
Purine-Nucleoside Phosphorylase (Guanosine) | Guanosine + phosphate <-> Guanine + alpha-D-Ribose 1-phosphate | cytoplasm | 2.4.2.1, 2.4.2.15 | g.2745.peg.5475 | -
adenosine hydrolase | Adenosine + H2O -> Adenine + D-ribose | cytoplasm | 3.2.2.8 | g.2745.peg.984 | -
allantoinase | Allantoin + H2O -> allantoate + H+ | cytoplasm | 3.5.2.5 | g.2745.peg.3553 | -
5-Nucleotidase (IMP) | H2O + IMP -> Inosine + phosphate | cytoplasm | 3.1.3.5, 3.1.3.99 | g.2745.peg.5240 | -

Genes: g.2745.peg.6185, g.2745.peg.6144, g.2745.peg.6164, g.2745.peg.984, g.2745.peg.3553, g.2745.peg.5240, g.2745.peg.5475, g.2745.peg.5150, g.2745.peg.1143